Chromatin organisation > post-translational histone modification > histone acetylation > NuA4 histone acetyltransferase complex > module shared with NuA4/SWR1 complexes
Spirodela polyrhiza, MapMan bin assignment (MapMan store resource 545)

Identifier: 12.3.2.1.5
Parent bin: Chromatin organisation > post-translational histone modification > histone acetylation > NuA4 histone acetyltransferase complex
Child terms with annotated genes: Chromatin organisation > post-translational histone modification > histone acetylation > NuA4 histone acetyltransferase complex > module shared with NuA4/SWR1 complexes > component ARP4 (1); Chromatin organisation > post-translational histone modification > histone acetylation > NuA4 histone acetyltransferase complex > module shared with NuA4/SWR1 complexes > component YAF9 (1); Chromatin organisation > post-translational histone modification > histone acetylation > NuA4 histone acetyltransferase complex > module shared with NuA4/SWR1 complexes > recruitment factor component SWC4 (1)

Chromatin organisation > post-translational histone modification > histone acetylation > NuA4 histone acetyltransferase complex > module shared with NuA4/SWR1 complexes > component ARP4 (1):
- spipo11g0050200

Chromatin organisation > post-translational histone modification > histone acetylation > NuA4 histone acetyltransferase complex > module shared with NuA4/SWR1 complexes > component YAF9 (1):
spipo0g0111700

Chromatin organisation > post-translational histone modification > histone acetylation > NuA4 histone acetyltransferase complex > module shared with NuA4/SWR1 complexes > recruitment factor component SWC4 (1):
spipo2g0040800
